S-adenosylmethioninamine biosynthesis in Nyctibius bracteatus

Class: Amine and polyamine biosynthesis. Proteins placed by automatic annotation (unreviewed entries).

Sub-pathway: S-adenosylmethioninamine from S-adenosyl-L-methionine
Step 1 of 1: adenosylmethionine decarboxylase (EC 4.1.1.50). Genes: Amd1 (NYCBRA_R14223, A0A7K8SZL5)
  S-adenosyl-L-methionine + H(+) = S-adenosyl 3-(methylsulfanyl)propylamine + CO2 [RHEA:15981]
